L-arginine degradation I (arginase pathway)

Organism: Zea mays M162W
Source: MaizeGDB_E2P2_M162W E2P2 pathway table (computationally predicted pathway/genome database)

Reactions in order:
1. H2O + L-arginine => urea + L-ornithine (EC 3.5.3.1; ARGINASE-RXN)
   enzyme: arginase, encoded by Zm00033ab443450
2. L-ornithine + 2-oxoglutarate => L-glutamate + L-glutamate 5-semialdehyde (EC 2.6.1.13; ORNITHINE-GLU-AMINOTRANSFERASE-RXN)
   enzyme: ornithine aminotransferase, encoded by Zm00033ab053380
3. L-glutamate 5-semialdehyde + H2O + NAD+ => L-glutamate + NADH + 2 H+ (EC 1.2.1.88; RXN-14116)
   enzyme: L-glutamate gamma-semialdehyde dehydrogenase, encoded by Zm00033ab145450, Zm00033ab307040, Zm00033ab311690, Zm00033ab368160, Zm00033ab389050

Genes (7): Zm00033ab443450, Zm00033ab053380, Zm00033ab145450, Zm00033ab307040, Zm00033ab311690, Zm00033ab368160, Zm00033ab389050

Identifier: ARGASEDEG-PWY
Synonyms: L-arginase degradative pathway; L-glutamate biosynthesis
Pathway class: L-arginine Degradation; L-glutamate Biosynthesis
Evidence in the reference record: computational

Summary (from the reference record of this pathway):
General Background Arginase-mediated L-arginine degradation is widely distributed in the biosphere, and is found in all primary kingdoms [PMID 8759304]. The first step in this process, catalyzed by the enzyme arginase, is the hydrolysis of L-arginine to form L-ornithine and urea. There are many variations of the arginase pathway, since the fate of the products of the arginase reaction may be different in different organisms. Variants of arginase-based L-arginine-degradation pathways include arginine degradation I (arginase pathway), arginine degradation VI (arginase 2 pathway), and arginine degradation VII (arginase 3 pathway). About This Pathway This variant is the "classical" arginase pathway, having the widest distribution. The pathway is found in mammals as well as many bacteria. In this pathway L-arginine is converted into L-glutamate in a series of three steps; following the initial step, catalyzed by arginase, L-ornithine is converted to L-glutamate γ-semialdehyde by ornithine aminotransferase (OAT). L-glutamate γ-semialdehyde undergoes a spontaneous conversion to (S)-1-pyrroline-5-carboxylate, which is then converted in the third step, catalyzed by Δ-1-pyrroline-5-carboxylate dehydrogenase, to L-glutamate. In a subsequent step glutamate dehydrogenase (GDH) removes the amino group from L-glutamate, generating 2-oxoglutarate, which is fed to the TCA cycle (see glutamate degradation I). Such conversion into L-glutamate is a common route for the degradation of amino acids, including L-glutamine, L-histidine, and L-proline (see the pathways glutamine degradation I, histidine degradation I and proline degradation). In mammals, the enzymes catalyzing the reactions of this pathway are present in the mitochondrial matrix. There are two isoforms of mammalian arginases - a mitochondrial form, including the humane arginase type 2, and a cytosolic form, which includes the human arginase type 1. The cytosolic arginases, however, are believed to be involved mostly in the urea cycle (see urea cycle) [PMID 6408859], although this notion has been questioned [PMID 15050972]. Human arginases were found in many tissues, including kidney and prostate, brain, skeletal muscle, placenta, lung, mammary gland, macrophage, uterus, testis, and gut [PMID 9256072, 15050972]. In prokaryotes, this pathway is used for the catabolism of L-arginine as either a carbon or a nitrogen source. Arginases have been detected in and characterized from several species, including bacilii [PMID 2029528, 7540694], agrobacteria [PMID 3758074, 3957872], cyanobacteria [PMID 100070, 10648527], Proteus spp. [PMID 4579440], Thermus aquaticus [PMID 64178], and mycobacteria [PMID 13192096]. However, in most of these cases the fate of L-ornithine is not known [PMID 3534538]. In some cases L-arginine can can be utilized by the organism as both carbon and nitrogen source, while in others it is used only as a nitrogen source. In addition, some organisms possess the enzyme urease, which converts the urea formed by arginase into carbon monoxide and ammonia, a favorite nitrogen source. In some strains, such as Bacillus licheniformis, the pathway is subject to strong catabolite repression during growth on glucose [PMID 5674049]. In some strains, the pathway is also subject to nitrogen catabolite repression. Such regulation is species specific and is not universal [PMID 6124533]. Although this pathway was not originally believed to act in plants, later studies provided evidence for its existence [PMID 18419821, 18621980]. For example, in Pinus sylvestris (Scots pine), this pathway appears to be required to provide the glutamate that is needed for glutamine biosynthesis during the early stages of seed germination [PMID 18621980]. However, further work will be required to determine if this is the only pathway that operates in plants, or whether additional pathways such as arginine degradation VI (arginase 2 pathway) can also contribute to arginine degradation [PMID 18419821, 9576796].
